# Sphingolipid metabolism - Prevotella scopos
KEGG pathway pscj00600
Organism: Prevotella scopos (Prokaryotes > Bacteria > Bacteroidota > Prevotella)
Derived from the reference map by orthology, which does not show that the pathway is active here.
Only part of this genome's gene assignments is listed here.
Class: Metabolism > Lipid metabolism

[Reactions]
- 3-Dehydrosphinganine => Oxidized ceramide. 3-Dehydrosphinganine + Acyl-CoA <=> Oxidized ceramide + CoA (R13552, EC 2.3.1.-). Catalysed by bacterial ceramide synthase: J4856_05690.
- Digalactosylceramide => Galactosylceramide. Digalactosylceramide + H2O <=> Galactosylceramide + D-Galactose (R04019, EC 3.2.1.22). Catalysed by alpha-galactosidase: J4856_12120.
- Lactosylceramide => Glucosylceramide. Lactosylceramide + H2O <=> Glucosylceramide + D-Galactose (R03355, EC 3.2.1.23). Catalysed by beta-galactosidase: J4856_05035, J4856_10405, J4856_11685.
- Gangliotriaosylceramide-II3 sulfate => Lactosylceramide sulfate. Gangliotriaosylceramide-II3 sulfate + H2O <=> Lactosylceramide sulfate + N-Acetyl-D-galactosamine (R12963, EC 3.2.1.52). Catalysed by hexosaminidase: J4856_00440, J4856_04090, J4856_07585.
- GM4 => Galactosylceramide. Galactosylceramide + N-Acetylneuraminate <=> GM4 + H2O (R04018, EC 3.2.1.18). Catalysed by sialidase-1: J4856_01160.
- Globoside => alpha-D-Galactosyl-(1->4)-beta-D-galactosyl-(1->4)-beta-D-glucosyl-(1<->1)-ceramide. alpha-D-Galactosyl-(1->4)-beta-D-galactosyl-(1->4)-beta-D-glucosyl-(1<->1)-ceramide + N-Acetyl-D-galactosamine <=> Globoside + H2O (R04184, EC 3.2.1.52). Catalysed by hexosaminidase: J4856_00440, J4856_04090, J4856_07585.
- alpha-D-Galactosyl-(1->4)-beta-D-galactosyl-(1->4)-beta-D-glucosyl-(1<->1)-ceramide => Lactosylceramide. alpha-D-Galactosyl-(1->4)-beta-D-galactosyl-(1->4)-beta-D-glucosyl-(1<->1)-ceramide + H2O <=> D-Galactose + Lactosylceramide (R03618, EC 3.2.1.22). Catalysed by alpha-galactosidase: J4856_12120.
- N-Acetyl-D-galactosaminyl-(N-acetylneuraminyl)-D-galactosyl-D-glucosylceramide => GM3. N-Acetyl-D-galactosaminyl-(N-acetylneuraminyl)-D-galactosyl-D-glucosylceramide + H2O <=> GM3 + N-Acetyl-D-galactosamine (R04586, EC 3.2.1.52). Catalysed by hexosaminidase: J4856_00440, J4856_04090, J4856_07585.
- GM3 => Lactosylceramide. Lactosylceramide + N-Acetylneuraminate <=> GM3 + H2O (R03491, EC 3.2.1.18). Catalysed by sialidase-1: J4856_01160.
- GA2 => Lactosylceramide. GA2 + H2O <=> Lactosylceramide + N-Acetyl-D-galactosamine (R03492, EC 3.2.1.52). Catalysed by hexosaminidase: J4856_00440, J4856_04090, J4856_07585.
